# RNA biosynthesis > RNA polymerase II-dependent transcription > transcription co-activation > MEDIATOR complex > regulatory kinase module > component MED13

Organism: Carica papaya
Source: MapMan bin assignment (PLAZA 5.0)

Genes assigned to this bin (2):
- Cpa.g.sc119.45
- Cpa.g.sc119.44

Identifier: 15.3.4.4.4.2
Parent bin: RNA biosynthesis > RNA polymerase II-dependent transcription > transcription co-activation > MEDIATOR complex > regulatory kinase module
